Organism: Variovorax paradoxus. Proteins placed by automatic annotation (unreviewed entries).

Sub-pathway: isopentenyl diphosphate from 1-deoxy-D-xylulose 5-phosphate
Step 1 of 6: 1-deoxy-D-xylulose-5-phosphate reductoisomerase (EC 1.1.1.267). Genes: dxr (VPARA_61290, A0A0H2LR76)
  2-C-methyl-D-erythritol 4-phosphate + NADP(+) = 1-deoxy-D-xylulose 5-phosphate + NADPH + H(+) [RHEA:13717]
Step 3 of 6: 4-(cytidine 5'-diphospho)-2-C-methyl-D-erythritol kinase (EC 2.7.1.148). Genes: ispE (VPARA_40520, A0A0H2LWX8)
  4-CDP-2-C-methyl-D-erythritol + ATP = 4-CDP-2-C-methyl-D-erythritol 2-phosphate + ADP + H(+) [RHEA:18437]
Step 4 of 6: 2-C-methyl-D-erythritol 2,4-cyclodiphosphate synthase (EC 4.6.1.12). Genes: ispF (VPARA_61020, A0A0H2LR54)
  4-CDP-2-C-methyl-D-erythritol 2-phosphate = 2-C-methyl-D-erythritol 2,4-cyclic diphosphate + CMP [RHEA:23864]
Step 5 of 6: (E)-4-hydroxy-3-methylbut-2-enyl-diphosphate synthase (flavodoxin) (EC 1.17.7.3). Genes: ispG (VPARA_29420, A0A0H2M545)
  (2E)-4-hydroxy-3-methylbut-2-enyl diphosphate + oxidized [flavodoxin] + H2O + 2 H(+) = 2-C-methyl-D-erythritol 2,4-cyclic diphosphate + reduced [flavodoxin] [RHEA:43604]
Step 6 of 6: 4-hydroxy-3-methylbut-2-enyl diphosphate reductase (EC 1.17.7.4). Genes: ispH (VPARA_50090, A0A0H2LVX6)
  dimethylallyl diphosphate + 2 oxidized [2Fe-2S]-[ferredoxin] + H2O = (2E)-4-hydroxy-3-methylbut-2-enyl diphosphate + 2 reduced [2Fe-2S]-[ferredoxin] + 2 H(+) [RHEA:24825]
  isopentenyl diphosphate + 2 oxidized [2Fe-2S]-[ferredoxin] + H2O = (2E)-4-hydroxy-3-methylbut-2-enyl diphosphate + 2 reduced [2Fe-2S]-[ferredoxin] + 2 H(+) [RHEA:24488]

Pathway: isopentenyl diphosphate biosynthesis via DXP pathway (isoprenoid biosynthesis) in Variovorax paradoxus.
